A KEGG organism pathway
Organism: Bernardetia aquimarina (Prokaryotes > Bacteria > Bacteroidota > Bernardetia)
Projected from a reference pathway through KEGG orthologs, so not all of it need apply to this organism.
Only part of this genome's gene assignments is listed here.

## Genes
  ffs (ACE193_22375): signal recognition particle 4.5S RNA [K01983]
  ffs (ACE193_22380): signal recognition particle 4.5S RNA [K01983]
  secE (ACE193_10200): preprotein translocase subunit SecE [K03073]
  secG (ACE193_07690): preprotein translocase subunit SecG [K03075]
  secY (ACE193_09680): preprotein translocase subunit SecY [K03076]
  ftsY (ACE193_12770): fused signal recognition particle receptor [K03110]
  yajC (ACE193_11595): preprotein translocase subunit YajC [K03210]

Name of this pathway: Protein export - Bernardetia aquimarina
KEGG pathway ber03060
Class: Genetic Information Processing > Folding, sorting and degradation
